A KEGG organism pathway
Organism: Neobacillus drentensis (Prokaryotes > Bacteria > Bacilli > Neobacillus)
Derived from the reference map by orthology, which does not show that the pathway is active here.

## Interactions and regulation (reference wiring, genes placed by orthology)
- beta-Lactam antibiotics inhibits L1999_18285 [mrcA]/L1999_20410 [mrcA], L1999_23295 [pbp1b] and L1999_05810 [pbp2A]/L1999_11710 [pbp2A].
- beta-Lactam antibiotics indirectly activates L1999_06340 [oppA] group (L1999_06340 [oppA], L1999_26015 [oppA], L1999_06345 [oppB], L1999_06350 [oppC], L1999_06355 [oppD], L1999_06360 [oppF], L1999_09065 [oppF]).
- beta-Lactam antibiotics activates L1999_13885 [blaR1].
- L1999_13885 [blaR1] inhibits L1999_13880 [blaI].
- L1999_06340 [oppA] group indirectly activates nagZ/L1999_07125 [nagZ].
- nagZ/L1999_07125 [nagZ] indirectly inhibits L1999_13880 [blaI].

## Genes
- L1999_07125: glycoside hydrolase family 3 protein [K01207; EC 3.2.1.52]
- nagZ (L1999_13890): beta-N-acetylhexosaminidase [K01207; EC 3.2.1.52]
- L1999_06340: peptide ABC transporter substrate-binding protein [K15580]
- L1999_26015: peptide ABC transporter substrate-binding protein [K15580]
- L1999_06345: ABC transporter permease [K15581]
- L1999_06350: ABC transporter permease [K15582]
- L1999_06355: ABC transporter ATP-binding protein [K15583]
- L1999_06360: ABC transporter ATP-binding protein [K10823]
- L1999_09065: ABC transporter ATP-binding protein [K10823]
- L1999_13885: DUF4309 domain-containing protein [K02172]
- L1999_13880: BlaI/MecI/CopY family transcriptional regulator [K02171]
- L1999_18285: PBP1A family penicillin-binding protein [K05366; EC 2.4.99.28, 3.4.16.4]
- L1999_20410: PBP1A family penicillin-binding protein [K05366; EC 2.4.99.28, 3.4.16.4]
- L1999_23295: penicillin-binding protein [K03693]
- L1999_05810: PBP1A family penicillin-binding protein [K12555; EC 2.4.99.28, 3.4.16.4]
- L1999_11710: PBP1A family penicillin-binding protein [K12555; EC 2.4.99.28, 3.4.16.4]

Name of this pathway: beta-Lactam resistance - Neobacillus drentensis
KEGG pathway ndt01501
Class: Human Diseases > Drug resistance: antimicrobial

The beta-lactam antibiotics are the most widely used group of antibiotics, which exert their effect by interfering with the structural crosslinking of peptidoglycans in bacterial cell walls. Over the past decades, a rapid increase in the number of beta-lactam-resistant clinical isolates is observed. Bacterial resistance to beta-lactam antibiotics can be achieved by any of the following strategies: producing inactivating enzymes called beta-lactamases, altering the beta-lactam targets of penicillin-binding proteins (PBPs), reducing transport of beta-lactams into the periplasmic space via changes in porins, and using the mechanisms for exclusion of beta-lactams by way of efflux pumps. Resistance may result from intrinsic properties of organisms, through gene mutations, and through plasmid- and transposon-specified genes.
